# Protein homeostasis > autophagy > phagophore expansion > ATG8-binding cargo receptor activities > cargo receptor protein (PUX7/8/9/13)

Organism: Triticum dicoccoides
Source: MapMan bin assignment (PLAZA 5.0)

Genes assigned to this bin (6):
- LOC119335681 (plant UBX domain-containing protein 8-like)
- LOC119302537 (plant UBX domain-containing protein 8-like)
- LOC119366308 (plant UBX domain-containing protein 7-like)
- LOC119327794 (plant UBX domain-containing protein 8-like)
- LOC119311211 (plant UBX domain-containing protein 8-like)
- LOC119357045 (plant UBX domain-containing protein 7-like)

Identifier: 19.3.3.1.4
Parent bin: Protein homeostasis > autophagy > phagophore expansion > ATG8-binding cargo receptor activities
